# Protein processing in endoplasmic reticulum - Streptomyces solicathayae
KEGG pathway ssli04141
Organism: Streptomyces solicathayae (Prokaryotes > Bacteria > Actinomycetota > Streptomyces)
Projected from a reference pathway through KEGG orthologs, so not all of it need apply to this organism.
Only part of this genome's gene assignments is listed here.
Class: Genetic Information Processing > Folding, sorting and degradation

The endoplasmic reticulum (ER) is a subcellular organelle where proteins are folded with the help of lumenal chaperones. Newly synthesized peptides enter the ER via the sec61 pore and are glycosylated. Correctly folded proteins are packaged into transport vesicles that shuttle them to the Golgi complex. Misfolded proteins are retained within the ER lumen in complex with molecular chaperones. Proteins that are terminally misfolded bind to BiP and are directed toward degradation through the proteasome in a process called ER-associated degradation (ERAD). Accumulation of misfolded proteins in the ER causes ER stress and activates a signaling pathway called the unfolded protein response (UPR). In certain severe situations, however, the protective mechanisms activated by the UPR are not sufficient to restore normal ER function and cells die by apoptosis.

## Genes
  R2D22_02345: Hsp20/alpha crystallin family protein [K13993]
